Folate biosynthesis - Citrobacter freundii CFNIH1
KEGG pathway cfd00790
Organism: Citrobacter freundii CFNIH1 (Prokaryotes > Bacteria > Enterobacteria > Citrobacter)
Genes are placed on KEGG's reference pathway by orthology. The organism may not use every step.
Class: Metabolism > Metabolism of cofactors and vitamins

## Tetrahydrofolate biosynthesis, GTP => THF (module M00126, complete in this genome)
1) GTP => Formamidopyrimidine nucleoside triphosphate. GTP + H2O <=> Formamidopyrimidine nucleoside triphosphate (R00428, EC 3.5.4.16). Catalysed by GTP cyclohydrolase IA: folE (CFNIH1_22055).
2) Formamidopyrimidine nucleoside triphosphate => 2,5-Diaminopyrimidine nucleoside triphosphate. Formamidopyrimidine nucleoside triphosphate + H2O <=> 2,5-Diaminopyrimidine nucleoside triphosphate + Formate (R05046, EC 3.5.4.16). Catalysed by GTP cyclohydrolase IA: folE.
3) 2,5-Diaminopyrimidine nucleoside triphosphate <=> 2,5-Diamino-6-(5'-triphosphoryl-3',4'-trihydroxy-2'-oxopentyl)-amino-4-oxopyrimidine (R05048, EC 3.5.4.16). Catalysed by GTP cyclohydrolase IA: folE.
4) 2,5-Diamino-6-(5'-triphosphoryl-3',4'-trihydroxy-2'-oxopentyl)-amino-4-oxopyrimidine => 7,8-Dihydroneopterin 3'-triphosphate. 7,8-Dihydroneopterin 3'-triphosphate + H2O <=> 2,5-Diamino-6-(5'-triphosphoryl-3',4'-trihydroxy-2'-oxopentyl)-amino-4-oxopyrimidine (R04639, EC 3.5.4.16). Catalysed by GTP cyclohydrolase IA: folE.
5) 7,8-Dihydroneopterin 3'-triphosphate => Dihydroneopterin phosphate. 7,8-Dihydroneopterin 3'-triphosphate + H2O <=> Dihydroneopterin phosphate + Diphosphate (R04638, EC 3.6.1.67). Catalysed by dihydroneopterin triphosphate diphosphatase: nudB (CFNIH1_20480).
6) Dihydroneopterin phosphate => 7,8-Dihydroneopterin. Reaction R04621. No gene is listed for this step.
* Alternative to steps 5-6: 7,8-Dihydroneopterin 3'-triphosphate => 7,8-Dihydroneopterin. 7,8-Dihydroneopterin 3'-triphosphate + 3 H2O <=> 7,8-Dihydroneopterin + 3 Orthophosphate (R04620, EC 3.1.3.1). Catalysed by alkaline phosphatase: CFNIH1_11980.
7) 7,8-Dihydroneopterin => 6-(Hydroxymethyl)-7,8-dihydropterin. 7,8-Dihydroneopterin <=> Glycolaldehyde + 6-(Hydroxymethyl)-7,8-dihydropterin (R03504, EC 4.1.2.25). Catalysed by 7,8-dihydroneopterin aldolase/epimerase/oxygenase: folB (CFNIH1_02495).
8) 6-(Hydroxymethyl)-7,8-dihydropterin => 6-Hydroxymethyl-7,8-dihydropterin diphosphate. ATP + 6-(Hydroxymethyl)-7,8-dihydropterin <=> AMP + 6-Hydroxymethyl-7,8-dihydropterin diphosphate (R03503, EC 2.7.6.3). Catalysed by 2-amino-4-hydroxy-6-hydroxymethyldihydropteridine diphosphokinase: CFNIH1_10400.
9) From the product of step 7: 6-(Hydroxymethyl)-7,8-dihydropterin => Dihydropteroate. 6-(Hydroxymethyl)-7,8-dihydropterin + 4-Aminobenzoate <=> Dihydropteroate + H2O (R03066, EC 2.5.1.15). Catalysed by dihydropteroate synthase: folP (CFNIH1_03130); dihydropteroate synthase type 1: CFNIH1_06115, CFNIH1_25715, CFNIH1_25750, CFNIH1_26040, CFNIH1_26055.
10) From the product of step 8: 6-Hydroxymethyl-7,8-dihydropterin diphosphate => Dihydropteroate. 6-Hydroxymethyl-7,8-dihydropterin diphosphate + 4-Aminobenzoate <=> Diphosphate + Dihydropteroate (R03067, EC 2.5.1.15). Catalysed by dihydropteroate synthase: folP; dihydropteroate synthase type 1: CFNIH1_06115, CFNIH1_25715, CFNIH1_25750, CFNIH1_26040, CFNIH1_26055.
11) Dihydropteroate => Dihydrofolate. ATP + Dihydropteroate + L-Glutamate <=> ADP + Orthophosphate + Dihydrofolate (R02237, EC 6.3.2.12, 6.3.2.17). Catalysed by dihydrofolate synthase / folylpolyglutamate synthase: CFNIH1_23125.
12) Dihydrofolate <=> Tetrahydrofolate. Tetrahydrofolate + NAD+ <=> Dihydrofolate + NADH + H+ (R00936, EC 1.5.1.3). Catalysed by dihydrofolate reductase: folA (CFNIH1_09955); dihydromonapterin reductase / dihydrofolate reductase: CFNIH1_17445; dihydrofolate reductase (trimethoprim resistance protein): CFNIH1_25090; dihydrofolate reductase (trimethoprim resistance protein): CFNIH1_06135. Alternatively: Tetrahydrofolate + NADP+ <=> Dihydrofolate + NADPH + H+ (R00939, EC 1.5.1.3). Catalysed by dihydrofolate reductase: folA; dihydromonapterin reductase / dihydrofolate reductase: CFNIH1_17445; dihydrofolate reductase (trimethoprim resistance protein): CFNIH1_25090; dihydrofolate reductase (trimethoprim resistance protein): CFNIH1_06135.

## PreQ1 biosynthesis, GTP => 7-Aminomethyl-7-deazaguanine (module M00988, complete in this genome)
1) GTP => Formamidopyrimidine nucleoside triphosphate. Reaction R00428 (folE), as in step 1 of module M00126.
2) Formamidopyrimidine nucleoside triphosphate => 2,5-Diaminopyrimidine nucleoside triphosphate. Reaction R05046 (folE), as in step 2 of module M00126.
3) 2,5-Diaminopyrimidine nucleoside triphosphate => 2,5-Diamino-6-(5'-triphosphoryl-3',4'-trihydroxy-2'-oxopentyl)-amino-4-oxopyrimidine. Reaction R05048 (folE), as in step 3 of module M00126.
4) 2,5-Diamino-6-(5'-triphosphoryl-3',4'-trihydroxy-2'-oxopentyl)-amino-4-oxopyrimidine => 7,8-Dihydroneopterin 3'-triphosphate. Reaction R04639 (folE), as in step 4 of module M00126.
5) 7,8-Dihydroneopterin 3'-triphosphate => 6-Carboxy-5,6,7,8-tetrahydropterin. 7,8-Dihydroneopterin 3'-triphosphate + H2O <=> 6-Carboxy-5,6,7,8-tetrahydropterin + Acetaldehyde + Triphosphate (R09959, EC 4.1.2.50). Catalysed by 6-pyruvoyltetrahydropterin/6-carboxytetrahydropterin synthase: CFNIH1_00810.
6) 6-Carboxy-5,6,7,8-tetrahydropterin => 7-Carboxy-7-carbaguanine. 6-Carboxy-5,6,7,8-tetrahydropterin <=> 7-Carboxy-7-carbaguanine + Ammonia (R10002, EC 4.3.99.3). Catalysed by 7-carboxy-7-deazaguanine synthase: CFNIH1_00815.
7) 7-Carboxy-7-carbaguanine => 7-Cyano-7-carbaguanine. 2 ATP + Ammonia + 7-Carboxy-7-carbaguanine <=> 2 AMP + 2 Diphosphate + 7-Cyano-7-carbaguanine (R09978, EC 6.3.4.20). Catalysed by 7-cyano-7-deazaguanine synthase: CFNIH1_12350.
8) 7-Cyano-7-carbaguanine => 7-Aminomethyl-7-carbaguanine. 7-Aminomethyl-7-carbaguanine + 2 NADP+ <=> 7-Cyano-7-carbaguanine + 2 NADPH + 2 H+ (R07605, EC 1.7.1.13). Catalysed by 7-cyano-7-deazaguanine reductase: queF (CFNIH1_00910).

## Molybdenum cofactor biosynthesis, GTP => molybdenum cofactor (module M00880, complete in this genome)
1) GTP => (8S)-3',8-Cyclo-7,8-dihydroguanosine 5'-triphosphate. GTP + S-Adenosyl-L-methionine + Reduced acceptor <=> (8S)-3',8-Cyclo-7,8-dihydroguanosine 5'-triphosphate + 5'-Deoxyadenosine + L-Methionine + Acceptor (R09394, EC 4.1.99.22). Catalysed by GTP 3',8-cyclase: moaA (CFNIH1_14030).
2) (8S)-3',8-Cyclo-7,8-dihydroguanosine 5'-triphosphate => Precursor Z. (8S)-3',8-Cyclo-7,8-dihydroguanosine 5'-triphosphate + H2O <=> Precursor Z + Diphosphate (R11372, EC 4.6.1.17). Catalysed by cyclic pyranopterin monophosphate synthase: moaC (CFNIH1_14040).
3) Precursor Z => Molybdopterin. Precursor Z + 2 Thiocarboxy-[sulfur-carrier protein] <=> Molybdopterin + 2 Sulfur-carrier protein (R09395, EC 2.8.1.12). Catalysed by molybdopterin synthase catalytic subunit: moaE (CFNIH1_14050).
4) Molybdopterin => Adenylated molybdopterin. ATP + Molybdopterin <=> Diphosphate + Adenylated molybdopterin (R09726, EC 2.7.7.75). Catalysed by molybdopterin adenylyltransferase: CFNIH1_14035; molybdopterin adenylyltransferase: mogA (CFNIH1_09765).
5) Adenylated molybdopterin => Molybdoenzyme molybdenum cofactor. Adenylated molybdopterin + Molybdate <=> Molybdoenzyme molybdenum cofactor + AMP + H2O (R09735, EC 2.10.1.1). Catalysed by molybdopterin molybdotransferase: CFNIH1_14265.

## Further reactions
* GTP => 2,5-Diamino-6-(5-phospho-D-ribosylamino)pyrimidin-4(3H)-one. GTP + 4 H2O <=> Formate + 2,5-Diamino-6-(5-phospho-D-ribosylamino)pyrimidin-4(3H)-one + 2 Orthophosphate (R00425, EC 3.5.4.25). Catalysed by GTP cyclohydrolase II: ribA (CFNIH1_18850).
* 7,8-Dihydroneopterin 3'-triphosphate => 6-Pyruvoyltetrahydropterin. 7,8-Dihydroneopterin 3'-triphosphate <=> 6-Pyruvoyltetrahydropterin + Triphosphate (R04286, EC 4.2.3.12). Catalysed by 6-pyruvoyltetrahydropterin/6-carboxytetrahydropterin synthase: CFNIH1_00810.
* 7,8-Dihydroneopterin 3'-triphosphate <=> 7,8-Dihydromonapterin 3'-triphosphate (R11082, EC 5.1.99.7). Catalysed by D-erythro-7,8-dihydroneopterin triphosphate epimerase: folX (CFNIH1_23065).
* 7,8-Dihydroneopterin => 7,8-Dihydroxanthopterin. 7,8-Dihydroneopterin + Oxygen <=> 7,8-Dihydroxanthopterin + Formate + Glycolaldehyde (R11037, EC 1.13.11.81). Catalysed by 7,8-dihydroneopterin aldolase/epimerase/oxygenase: folB.
* 7,8-Dihydroneopterin <=> 7,8-Dihydromonapterin (R11073, EC 5.1.99.8). Catalysed by 7,8-dihydroneopterin aldolase/epimerase/oxygenase: folB.
* 7,8-Dihydromonapterin => 5,6,7,8-Tetrahydromonapterin. 5,6,7,8-Tetrahydromonapterin + NADP+ <=> 7,8-Dihydromonapterin + NADPH + H+ (R11019, EC 1.5.1.50). Catalysed by dihydromonapterin reductase / dihydrofolate reductase: CFNIH1_17445.
* 4-(beta-D-Ribofuranosyl)aniline 5'-phosphate + 6-Hydroxymethyl-7,8-dihydropterin diphosphate => N-[(7,8-Dihydropterin-6-yl)methyl]-4-(beta-D-ribofuranosyl)aniline 5'-phosphate. 6-Hydroxymethyl-7,8-dihydropterin diphosphate + 4-(beta-D-Ribofuranosyl)aniline 5'-phosphate <=> N-[(7,8-Dihydropterin-6-yl)methyl]-4-(beta-D-ribofuranosyl)aniline 5'-phosphate + Diphosphate (R10339, EC 2.5.1.105). Catalysed by 7,8-dihydropterin-6-yl-methyl-4-(beta-D-ribofuranosyl)aminobenzene 5'-phosphate synthase: CFNIH1_12855.
* Dihydrofolate <=> Folate. Dihydrofolate + NAD+ <=> Folate + NADH + H+ (R02235, EC 1.5.1.3). Catalysed by dihydrofolate reductase: folA; dihydrofolate reductase (trimethoprim resistance protein): CFNIH1_25090; dihydrofolate reductase (trimethoprim resistance protein): CFNIH1_06135.
* Folate => Tetrahydrofolate. Tetrahydrofolate + 2 NAD+ <=> Folate + 2 NADH + 2 H+ (R00937, EC 1.5.1.3). Catalysed by dihydrofolate reductase: folA; dihydrofolate reductase (trimethoprim resistance protein): CFNIH1_25090; dihydrofolate reductase (trimethoprim resistance protein): CFNIH1_06135.
* Tetrahydrofolate <=> THF-L-glutamate. ATP + Tetrahydrofolate + L-Glutamate <=> ADP + Orthophosphate + THF-L-glutamate (R00942, EC 6.3.2.17). Catalysed by dihydrofolate synthase / folylpolyglutamate synthase: CFNIH1_23125.
* Folate => Tetrahydrofolate. Tetrahydrofolate + 2 NADP+ <=> Folate + 2 NADPH + 2 H+ (R00940, EC 1.5.1.3). Catalysed by dihydrofolate reductase: folA; dihydrofolate reductase (trimethoprim resistance protein): CFNIH1_25090; dihydrofolate reductase (trimethoprim resistance protein): CFNIH1_06135.
* Dihydrofolate <=> Folate. Dihydrofolate + NADP+ <=> Folate + NADPH + H+ (R02236, EC 1.5.1.3). Catalysed by dihydrofolate reductase: folA; dihydrofolate reductase (trimethoprim resistance protein): CFNIH1_25090; dihydrofolate reductase (trimethoprim resistance protein): CFNIH1_06135.
* 7,8-Dihydrobiopterin => Tetrahydrobiopterin. Tetrahydrobiopterin + NADP+ <=> 7,8-Dihydrobiopterin + NADPH + H+ (R11765, EC 1.5.1.3). Catalysed by dihydrofolate reductase: folA.
* Molybdoenzyme molybdenum cofactor => Guanylyl molybdenum cofactor. Molybdoenzyme molybdenum cofactor + GTP <=> Guanylyl molybdenum cofactor + Diphosphate (R11581, EC 2.7.7.77). Catalysed by molybdenum cofactor guanylyltransferase: mobA (CFNIH1_06850).
* Chorismate => 4-Amino-4-deoxychorismate. Chorismate + L-Glutamine <=> 4-Amino-4-deoxychorismate + L-Glutamate (R01716, EC 2.6.1.85). Catalysed by para-aminobenzoate synthetase component II: CFNIH1_04540; para-aminobenzoate synthetase component I: pabB (CFNIH1_19875).
* 4-Amino-4-deoxychorismate => 4-Aminobenzoate. 4-Amino-4-deoxychorismate <=> 4-Aminobenzoate + Pyruvate (R05553, EC 4.1.3.38). Catalysed by 4-amino-4-deoxychorismate lyase: CFNIH1_15485.
* THF-polyglutamate <=> THF-polyglutamate. ATP + THF-polyglutamate(n) + L-Glutamate <=> ADP + Orthophosphate + THF-polyglutamate(n+1) (R04241, EC 6.3.2.17). Catalysed by dihydrofolate synthase / folylpolyglutamate synthase: CFNIH1_23125.

## Modules complete in this genome
* Tetrahydrofolate biosynthesis, GTP => THF (M00126)
* Molybdenum cofactor biosynthesis, GTP => molybdenum cofactor (M00880)
* PreQ1 biosynthesis, GTP => 7-Aminomethyl-7-deazaguanine (M00988)
